Ethylene biosynthesis from methionine

Organism: Fragaria vesca
Source: Plant Reactome R-FVE-1119334; GO: ethylene biosynthetic process (GO:0009693)

Inferred computationally, by protein orthology, from the curated rice pathway; names of forms and residue numbers follow that pathway's proteins.

Parent pathway: Ethylene biosynthesis and signaling

Steps in order:

1. Methionine adenosyltransferase
Equation: L-Met + ATP + H2O => AdoMet + Pi + PPi
Location: cytosol
Catalysed by: Homologues of S-adenosylmethionine synthetase (LOC_OS05G04510.1), methionine adenosyltransferase activity (EC 2.5.1.6)
Where:
  L-Met = L-methionine zwitterion
  AdoMet = S-adenosyl-L-methionine zwitterion
  Homologues of S-adenosylmethionine synthetase (LOC_OS05G04510.1) = any of mrna24556.1-v1.0-hybrid, mrna13617.1-v1.0-hybrid, mrna22974.1-v1.0-hybrid, mrna22927.1-v1.0-hybrid
Follows, from another pathway: 5-methyltetrahydropteroyltriglutamate--homocysteine S-methyltransferase (in S-adenosyl-L-methionine cycle)
Followed by: step 2

2. 1-aminocyclopropane-1-carboxylate synthase
Equation: AdoMet => 5'-methylthioadenosine + 1-aminocyclopropane-1-carboxylate
Location: cytosol
Catalysed by: aminocyclopropane carboxylate synthetase, 1-aminocyclopropane-1-carboxylate synthase activity (EC 4.4.1.14)
Where:
  5'-methylthioadenosine = 5'-S-methyl-5'-thioadenosine
  1-aminocyclopropane-1-carboxylate = 1-aminocyclopropanecarboxylic acid
  aminocyclopropane carboxylate synthetase = any of Homologues of aminocyclopropane carboxylate synthase (LOC_OS04G48850.1), Homologues of aminocyclopropane carboxylase synthase (LOC_OS05G10780.1), Homologues of aminocyclopropane carboxylase synthase (LOC_OS03G51740.1)
  Homologues of aminocyclopropane carboxylate synthase (LOC_OS04G48850.1) = any of mrna19023.1-v1.0-hybrid, mrna31839.1-v1.0-hybrid
  Homologues of aminocyclopropane carboxylase synthase (LOC_OS05G10780.1) = any of mrna11392.1-v1.0-hybrid, mrna11391.1-v1.0-hybrid
  Homologues of aminocyclopropane carboxylase synthase (LOC_OS03G51740.1) = any of mrna05580.1-v1.0-hybrid, mrna02640.1-v1.0-hybrid, mrna30630.1-v1.0-hybrid, mrna30682.1-v1.0-hybrid
Followed by: step 3
Leads on, in another pathway, to: Methylthioadenosine nucleosidase (in Methionine salvage pathway)

3. 1-aminocyclopropane-1-carboxylate oxidase
Equation: 1-aminocyclopropane-1-carboxylate + AscH- + O2 => CO2 + H2O + L-dehydro-ascorbate + ethylene + HCN
Location: cytosol
Catalysed by: Homologues of 1-aminocyclopropane-1-carboxylate oxidase protein (LOC_OS09G27820.1), 1-aminocyclopropane-1-carboxylate oxidase activity (EC 1.14.17.4)
Where:
  AscH- = L-ascorbate
  ethylene = ethene
  HCN = hydrogen cyanide
  Homologues of 1-aminocyclopropane-1-carboxylate oxidase protein (LOC_OS09G27820.1) = any of mrna01202.1-v1.0-hybrid, mrna19733.1-v1.0-hybrid

Members (14): mrna01202.1-v1.0-hybrid, mrna02640.1-v1.0-hybrid, mrna05580.1-v1.0-hybrid, mrna11391.1-v1.0-hybrid, mrna11392.1-v1.0-hybrid, mrna13617.1-v1.0-hybrid, mrna19023.1-v1.0-hybrid, mrna19733.1-v1.0-hybrid, mrna22927.1-v1.0-hybrid, mrna22974.1-v1.0-hybrid, mrna24556.1-v1.0-hybrid, mrna30630.1-v1.0-hybrid, mrna30682.1-v1.0-hybrid, mrna31839.1-v1.0-hybrid